1,4-dihydroxy-2-naphthoate biosynthesis in Olleya namhaensis

Class: Quinol/quinone metabolism. Proteins placed by automatic annotation (unreviewed entries).

Sub-pathway: 1,4-dihydroxy-2-naphthoate from chorismate
Step 2 of 7: 2-succinyl-5-enolpyruvyl-6-hydroxy-3-cyclohexene-1-carboxylic-acid synthase (EC 2.2.1.9). Genes: menD (SAMN05443431_10380, A0A1I3MBC6)
  isochorismate + 2-oxoglutarate + H(+) = 5-enolpyruvoyl-6-hydroxy-2-succinyl-cyclohex-3-ene-1-carboxylate + CO2 [RHEA:25593]
Step 6 of 7: 1,4-dihydroxy-2-naphthoyl-CoA synthase (EC 4.1.3.36). Genes: menB (SAMN05443431_10375, A0A1I3MAU3)
  2-succinylbenzoyl-CoA + H(+) = 1,4-dihydroxy-2-naphthoyl-CoA + H2O [RHEA:26562]
